Polypeptide chain elongation in Pseudoalteromonas caenipelagi

Class: Protein biosynthesis. Proteins placed by automatic annotation (unreviewed entries).

Other members. Genes: efp (HG263_22015, A0A849VK04)
